Organism: Chenopodium quinoa
Source: MapMan bin assignment (MapMan store resource 546)

Genes assigned to this bin (3):
- aur62024048-ra
- aur62031787-ra
- aur62040437-ra

MapMan bin: Protein biosynthesis > ribosome biogenesis > large ribosomal subunit (LSU) > LSU proteome > component uL5
Identifier: 17.1.2.1.5
Parent bin: Protein biosynthesis > ribosome biogenesis > large ribosomal subunit (LSU) > LSU proteome
